AGORA2 Haemophilus influenzae 477: Purine synthesis
Organism: Haemophilus influenzae 477
12 reactions and 10 genes.
Reactions are grouped by the subsystem they have in other AGORA2 strains.

1. adenylsuccinate lyase (ADSL1r), EC 4.3.2.2
   N6-(1,2-Dicarboxyethyl)-AMP ⇌ AMP + Fumarate  (cytoplasm)
   Genes: Haemophilus_influenzae_477__.RAST.CDS.1716
   Rhea 16856; KEGG R01083; MetaNetX MNXR95493

2. adenylosuccinate lyase (ADSL2r), EC 4.3.2.2
   (S)-2-[5-Amino-1-(5-phospho-D-ribosyl)imidazole-4-carboxamido]succinate ⇌ 5-Amino-1-(5-Phospho-D-ribosyl)imidazole-4-carboxamide + Fumarate  (cytoplasm)
   Genes: Haemophilus_influenzae_477__.RAST.CDS.1716
   MetaNetX MNXR95494

3. Phosphoribosylaminoimidazolecarboxamide Formyltransferase (AICART), EC 2.1.2.3
   10-Formyltetrahydrofolate + 5-Amino-1-(5-Phospho-D-ribosyl)imidazole-4-carboxamide ⇌ 5-Formamido-1-(5-phospho-D-ribosyl)imidazole-4-carboxamide + 5,6,7,8-Tetrahydrofolate  (cytoplasm)
   Genes: Haemophilus_influenzae_477__.RAST.CDS.838 and Haemophilus_influenzae_477__.RAST.CDS.838
   Rhea 22195; KEGG R04560; MetaNetX MNXR95639

4. IMP Cyclohydrolase (IMPC), EC 2.1.2.3, 3.5.4.10
   Water + IMP ⇌ 5-Formamido-1-(5-phospho-D-ribosyl)imidazole-4-carboxamide  (cytoplasm)
   Genes: Haemophilus_influenzae_477__.RAST.CDS.838 and Haemophilus_influenzae_477__.RAST.CDS.838
   Rhea 18448; KEGG R01127; MetaNetX MNXR100783

5. Glutamine Phosphoribosyldiphosphate Amidotransferase (GLUPRT), EC 2.4.2.14
   L-glutamine + Water + 5-Phospho-alpha-D-ribose 1-diphosphate → L-glutamate + Diphosphate + 5-Phospho-beta-D-ribosylamine  (cytoplasm)
   Genes: Haemophilus_influenzae_477__.RAST.CDS.542
   Rhea 14908; KEGG R01072; MetaNetX MNXR100287

6. phosphoribosylglycinamide synthetase (PRAGS), EC 6.3.4.13
   ATP + Glycine + 5-Phospho-beta-D-ribosylamine → ADP + N1-(5-Phospho-D-ribosyl)glycinamide + proton + hydrogenphosphate  (cytoplasm)
   Genes: Haemophilus_influenzae_477__.RAST.CDS.837
   MetaNetX MNXR69784

7. phosphoribosylglycinamide formyltransferase, irreversible (GARFTi), EC 2.1.2.2
   10-Formyltetrahydrofolate + N1-(5-Phospho-D-ribosyl)glycinamide → N2-Formyl-N1-(5-phospho-D-ribosyl)glycinamide + proton + 5,6,7,8-Tetrahydrofolate  (cytoplasm)
   Genes: Haemophilus_influenzae_477__.RAST.CDS.224
   MetaNetX MNXR2551

8. Phosphoribosylformylglycinamidine Synthase (PRFGS), EC 6.3.5.3
   ATP + N2-Formyl-N1-(5-phospho-D-ribosyl)glycinamide + L-glutamine + Water → ADP + 2-(Formamido)-N1-(5-phospho-D-ribosyl)acetamidine + L-glutamate + proton + hydrogenphosphate  (cytoplasm)
   Genes: Haemophilus_influenzae_477__.RAST.CDS.971 and unknown gene and Haemophilus_influenzae_477__.RAST.CDS.971
   MetaNetX MNXR103165

9. phosphoribosylaminoimidazole synthase (PRAIS), EC 6.3.3.1
   ATP + 2-(Formamido)-N1-(5-phospho-D-ribosyl)acetamidine → ADP + 5-amino-1-(5-phospho-D-ribosyl)imidazole + 2 proton + hydrogenphosphate  (cytoplasm)
   Genes: Haemophilus_influenzae_477__.RAST.CDS.223
   MetaNetX MNXR103157

10. Phosphoribosylaminoimidazole carboxylase (AIRC4), EC 4.1.1.21
   5-amino-1-(5-phospho-D-ribosyl)imidazole + ATP + Bicarbonate → 5-amino-1-(5-phospho-D-ribosyl)imidazole-4-carboxylate + ADP + proton + hydrogenphosphate  (cytoplasm)
   Genes: Haemophilus_influenzae_477__.RAST.CDS.500 and Haemophilus_influenzae_477__.RAST.CDS.501
   MetaNetX MNXR79878

11. phosphoribosylaminoimidazolesuccinocarboxamide synthase (PRASCSi), EC 6.3.2.6
   5-amino-1-(5-phospho-D-ribosyl)imidazole-4-carboxylate + L-aspartate + ATP → (S)-2-[5-Amino-1-(5-phospho-D-ribosyl)imidazole-4-carboxamido]succinate + ADP + proton + hydrogenphosphate  (cytoplasm)
   Genes: Haemophilus_influenzae_477__.RAST.CDS.13
   MetaNetX MNXR103158

12. Insosine Kinase (INSK), EC 2.7.1.73
   ATP + Inosine → ADP + proton + IMP  (cytoplasm)
   Rhea 21143; KEGG R01131; MetaNetX MNXR100845

Genes: Haemophilus_influenzae_477__.RAST.CDS.1716, Haemophilus_influenzae_477__.RAST.CDS.838, Haemophilus_influenzae_477__.RAST.CDS.500, Haemophilus_influenzae_477__.RAST.CDS.501, Haemophilus_influenzae_477__.RAST.CDS.224, Haemophilus_influenzae_477__.RAST.CDS.542, Haemophilus_influenzae_477__.RAST.CDS.837, Haemophilus_influenzae_477__.RAST.CDS.223, Haemophilus_influenzae_477__.RAST.CDS.13, Haemophilus_influenzae_477__.RAST.CDS.971